Organism: Actinoallomurus bryophytorum. Proteins placed by automatic annotation (unreviewed entries).

Member: apolipoprotein N-acyltransferase (EC 2.3.1.269). Genes: lnt (FB559_8759, A0A543BTI7), lnt (FB559_5432, A0A543CRL4)
  N-terminal S-1,2-diacyl-sn-glyceryl-L-cysteinyl-[lipoprotein] + a glycerophospholipid = N-acyl-S-1,2-diacyl-sn-glyceryl-L-cysteinyl-[lipoprotein] + a 2-acyl-sn-glycero-3-phospholipid + H(+) [RHEA:48228]

Pathway: lipoprotein biosynthesis (N-acyl transfer) (protein modification) in Actinoallomurus bryophytorum.
